L-histidine biosynthesis in Paenactinomyces guangxiensis

Class: Amino-acid biosynthesis. Proteins placed by automatic annotation (unreviewed entries).

Sub-pathway: L-histidine from 5-phospho-alpha-D-ribose 1-diphosphate
Step 1 of 9: ATP phosphoribosyltransferase (EC 2.4.2.17). Genes: hisG (H1191_18275, A0A7W2AAT8)
  1-(5-phospho-beta-D-ribosyl)-ATP + diphosphate = 5-phospho-alpha-D-ribose 1-diphosphate + ATP [RHEA:18473]
Step 3 of 9: phosphoribosyl-AMP cyclohydrolase (EC 3.5.4.19); phosphoribosyl-ATP diphosphatase (EC 3.6.1.31). Genes: hisI (H1191_18245, A0A7W1WUI5)
  1-(5-phospho-beta-D-ribosyl)-5'-AMP + H2O = 1-(5-phospho-beta-D-ribosyl)-5-[(5-phospho-beta-D-ribosylamino)methylideneamino]imidazole-4-carboxamide [RHEA:20049]
  1-(5-phospho-beta-D-ribosyl)-ATP + H2O = 1-(5-phospho-beta-D-ribosyl)-5'-AMP + diphosphate + H(+) [RHEA:22828]
Step 4 of 9: 1-(5-phosphoribosyl)-5-[(5-phosphoribosylamino)methylideneamino]imidazole-4-carboxamide isomerase (EC 5.3.1.16). Genes: hisA (H1191_18255, A0A7W1WUD6)
  1-(5-phospho-beta-D-ribosyl)-5-[(5-phospho-beta-D-ribosylamino)methylideneamino]imidazole-4-carboxamide = 5-[(5-phospho-1-deoxy-D-ribulos-1-ylimino)methylamino]-1-(5-phospho-beta-D-ribosyl)imidazole-4-carboxamide [RHEA:15469]
Step 5 of 9: imidazole glycerol-phosphate synthase (EC 4.3.2.10). Genes: hisF (H1191_18250, A0A7W1WUG9)
  5-[(5-phospho-1-deoxy-D-ribulos-1-ylimino)methylamino]-1-(5-phospho-beta-D-ribosyl)imidazole-4-carboxamide + L-glutamine = D-erythro-1-(imidazol-4-yl)glycerol 3-phosphate + 5-amino-1-(5-phospho-beta-D-ribosyl)imidazole-4-carboxamide + L-glutamate + H(+) [RHEA:24793]
Step 5 of 9: imidazole glycerol-phosphate synthase (EC 4.3.2.10); glutaminase (EC 3.5.1.2). Genes: hisH (H1191_18260, A0A7W1WUB7)
  5-[(5-phospho-1-deoxy-D-ribulos-1-ylimino)methylamino]-1-(5-phospho-beta-D-ribosyl)imidazole-4-carboxamide + L-glutamine = D-erythro-1-(imidazol-4-yl)glycerol 3-phosphate + 5-amino-1-(5-phospho-beta-D-ribosyl)imidazole-4-carboxamide + L-glutamate + H(+) [RHEA:24793]
  L-glutamine + H2O = L-glutamate + NH4(+) [RHEA:15889]
Step 6 of 9: imidazoleglycerol-phosphate dehydratase (EC 4.2.1.19). Genes: hisB (H1191_18265, A0A7W2A932)
  D-erythro-1-(imidazol-4-yl)glycerol 3-phosphate = 3-(imidazol-4-yl)-2-oxopropyl phosphate + H2O [RHEA:11040]
Step 7 of 9: histidinol-phosphate transaminase (EC 2.6.1.9). Genes: hisC (H1191_17370, A0A7W2AAM6)
  L-histidinol phosphate + 2-oxoglutarate = 3-(imidazol-4-yl)-2-oxopropyl phosphate + L-glutamate [RHEA:23744]
Step 9 of 9: histidinol dehydrogenase (EC 1.1.1.23). Genes: hisD (H1191_18270, A0A7W2AAF6)
  L-histidinol + 2 NAD(+) + H2O = L-histidine + 2 NADH + 3 H(+) [RHEA:20641]

Not placed at a step:
Other members. Genes: hisZ (H1191_18280, A0A7W2AAH8)
